Pathway: Pentose phosphate pathway - Coturnix japonica (Japanese quail)
KEGG pathway cjo00030
Organism: Coturnix japonica (Japanese quail) (Eukaryotes > Animals > Birds > Galliformes)
Genes are placed on KEGG's reference pathway by orthology. The organism may not use every step.
Class: Metabolism > Carbohydrate metabolism

## Pentose phosphate pathway (Pentose phosphate cycle) (module M00004, complete in this genome)
1. beta-D-Glucose 6-phosphate => D-Glucono-1,5-lactone 6-phosphate. beta-D-Glucose 6-phosphate + NADP+ <=> D-Glucono-1,5-lactone 6-phosphate + NADPH + H+ (R02736, EC 1.1.1.363, 1.1.1.49). Catalysed by hexose-6-phosphate dehydrogenase: H6PD (107323555).
2. D-Glucono-1,5-lactone 6-phosphate => 6-Phospho-D-gluconate. D-Glucono-1,5-lactone 6-phosphate + H2O <=> 6-Phospho-D-gluconate (R02035, EC 3.1.1.31). Catalysed by 6-phosphogluconolactonase: PGLS (107307017); hexose-6-phosphate dehydrogenase: H6PD.
3. 6-Phospho-D-gluconate => D-Ribulose 5-phosphate. 6-Phospho-D-gluconate + NADP+ <=> D-Ribulose 5-phosphate + CO2 + NADPH + H+ (R01528, EC 1.1.1.44). Catalysed by 6-phosphogluconate dehydrogenase: PGD (107323383). Alternatively: 6-Phospho-D-gluconate + NAD+ <=> D-Ribulose 5-phosphate + CO2 + NADH + H+ (R10221, EC 1.1.1.343). Catalysed by 6-phosphogluconate dehydrogenase: PGD.
4. D-Ribulose 5-phosphate <=> D-Xylulose 5-phosphate (R01529, EC 5.1.3.1). Catalysed by ribulose-phosphate 3-epimerase: RPE (107316459).
5. From the product of step 3: D-Ribulose 5-phosphate <=> D-Ribose 5-phosphate. D-Ribose 5-phosphate <=> D-Ribulose 5-phosphate (R01056, EC 5.3.1.6). Catalysed by ribose 5-phosphate isomerase A: RPIA (107314024).
6. D-Ribose 5-phosphate + D-Xylulose 5-phosphate <=> Sedoheptulose 7-phosphate + D-Glyceraldehyde 3-phosphate. Sedoheptulose 7-phosphate + D-Glyceraldehyde 3-phosphate <=> D-Ribose 5-phosphate + D-Xylulose 5-phosphate (R01641, EC 2.2.1.1). Catalysed by transketolase: TKT (107319928).
7. Sedoheptulose 7-phosphate + D-Glyceraldehyde 3-phosphate <=> D-Erythrose 4-phosphate + D-Fructose 6-phosphate (R08575, EC 2.2.1.2). Catalysed by transaldolase: TALDO1 (107314164).
8. D-Erythrose 4-phosphate + D-Xylulose 5-phosphate <=> D-Fructose 6-phosphate + D-Glyceraldehyde 3-phosphate. D-Fructose 6-phosphate + D-Glyceraldehyde 3-phosphate <=> D-Erythrose 4-phosphate + D-Xylulose 5-phosphate (R01067, EC 2.2.1.1). Catalysed by transketolase: TKT.
9. D-Fructose 6-phosphate <=> alpha-D-Glucose 6-phosphate. alpha-D-Glucose 6-phosphate <=> D-Fructose 6-phosphate (R13199, EC 5.3.1.9). Catalysed by glucose-6-phosphate isomerase: GPI (107319333).
10. alpha-D-Glucose 6-phosphate <=> beta-D-Glucose 6-phosphate (R02739, EC 5.3.1.9). Catalysed by glucose-6-phosphate isomerase: GPI.

## Further reactions
* D-Fructose 6-phosphate => D-Fructose 1,6-bisphosphate. ATP + D-Fructose 6-phosphate <=> ADP + D-Fructose 1,6-bisphosphate (R00756, EC 2.7.1.11). Catalysed by 6-phosphofructokinase 1: PFKM (107306951), PFKP (107308908), PFKL (107317905).
* D-Fructose 1,6-bisphosphate <=> D-Glyceraldehyde 3-phosphate. D-Fructose 1,6-bisphosphate <=> Glycerone phosphate + D-Glyceraldehyde 3-phosphate (R01068, EC 4.1.2.13). Catalysed by fructose-bisphosphate aldolase, class I: 107307251, ALDOB (107306557), ALDOC (107322670).
* D-Ribose 5-phosphate <=> 5-Phospho-alpha-D-ribose 1-diphosphate. ATP + D-Ribose 5-phosphate <=> AMP + 5-Phospho-alpha-D-ribose 1-diphosphate (R01049, EC 2.7.6.1). Catalysed by ribose-phosphate pyrophosphokinase: PRPS2 (107325904), PRPS1 (107312568).
* D-Fructose 1,6-bisphosphate => D-Fructose 6-phosphate. D-Fructose 1,6-bisphosphate + H2O <=> D-Fructose 6-phosphate + Orthophosphate (R00762, EC 3.1.3.11). Catalysed by fructose-1,6-bisphosphatase I: FBP1 (107306278), 107306279.
* alpha-D-Glucose 6-phosphate <=> beta-D-Fructose 6-phosphate (R02740, EC 5.3.1.9). Catalysed by glucose-6-phosphate isomerase: GPI.
* D-Gluconic acid => 6-Phospho-D-gluconate. ATP + D-Gluconic acid <=> ADP + 6-Phospho-D-gluconate (R01737, EC 2.7.1.12). Catalysed by gluconokinase: IDNK (107306252).
* D-Glycerate => 2-Phospho-D-glycerate. D-Glycerate + ATP <=> 2-Phospho-D-glycerate + ADP (R08572, EC 2.7.1.165). Catalysed by glycerate 2-kinase: GLYCTK (107319620).
* D-Glucono-1,5-lactone => D-Gluconic acid. D-Glucono-1,5-lactone + H2O <=> D-Gluconic acid (R01519, EC 3.1.1.17). Catalysed by gluconolactonase: 107307715, 107307805.
* D-Ribose <=> D-Ribose 5-phosphate. ATP + D-Ribose <=> ADP + D-Ribose 5-phosphate (R01051, EC 2.7.1.15). Catalysed by ribokinase: RBKS (107311137).
* alpha-D-Ribose 1-phosphate <=> D-Ribose 5-phosphate (R01057, EC 5.4.2.2, 5.4.2.7). Catalysed by phosphoglucomutase: PGM1 (107317740); phosphoglucomutase / phosphopentomutase: PGM2 (107313826).
* Sedoheptulose => Sedoheptulose 7-phosphate. ATP + Sedoheptulose <=> ADP + Sedoheptulose 7-phosphate (R01844, EC 2.7.1.14). Catalysed by sedoheptulokinase: SHPK (107322397).
* 2-Deoxy-D-ribose 1-phosphate <=> 2-Deoxy-D-ribose 5-phosphate (R02749, EC 5.4.2.7). Catalysed by phosphoglucomutase / phosphopentomutase: PGM2.
* 2-Deoxy-D-ribose 5-phosphate <=> D-Glyceraldehyde 3-phosphate. 2-Deoxy-D-ribose 5-phosphate <=> D-Glyceraldehyde 3-phosphate + Acetaldehyde (R01066, EC 4.1.2.4). Catalysed by deoxyribose-phosphate aldolase: DERA (107316387).
* Deoxyribose <=> 2-Deoxy-D-ribose 5-phosphate. 2-Deoxy-D-ribose 5-phosphate + ADP <=> Deoxyribose + ATP (R02750, EC 2.7.1.15). Catalysed by ribokinase: RBKS.

## Modules complete in this genome
* Pentose phosphate pathway (Pentose phosphate cycle) (M00004)
* PRPP biosynthesis, ribose-5P => PRPP (M00005)
* Pentose phosphate pathway, oxidative phase, glucose-6P => ribulose-5P (M00006)
* Pentose phosphate pathway, non-oxidative phase, fructose-6P => ribose-5P (M00007)
